Phosphatidylinositol signaling pathway in Campylorhamphus procurvoides

Class: Signal transduction. Proteins placed by automatic annotation (unreviewed entries).

Member. Genes: Inpp4b (CAMPRO_R12793, A0A851M8P1)
  1D-myo-inositol 3,4-bisphosphate + H2O = 1D-myo-inositol 3-phosphate + phosphate [RHEA:43388]
Member. Genes: Inpp4a (CAMPRO_R00800, A0A851MS75)
  1D-myo-inositol 1,3,4-trisphosphate + H2O = 1D-myo-inositol 1,3-bisphosphate + phosphate [RHEA:43392]
  1D-myo-inositol 3,4-bisphosphate + H2O = 1D-myo-inositol 3-phosphate + phosphate [RHEA:43388]
